Oxidative Phosphorylation in Paraglaciecola polaris LMG 21857
Subsystem of EMBL GEMs Paraglaciecola polaris LMG 21857, a genome-scale metabolic model of Paraglaciecola polaris LMG 21857. It holds 27 reactions and 47 genes.
The model file names no subsystems; reactions are grouped by the subsystem or pathway that their identifiers have in BiGG, VMH, KEGG or MetaCyc, so a group may be only a fragment of its pathway.

- 2 H+ [cytosol] + 0.5 O2 [cytosol] + Ubiquinol-8 [cytosol] → H2O [cytosol] + Ubiquinone-8 [cytosol] + 2 H+ [extracellular space]. Cytochrome oxidase bd (ubiquinol-8: 2 protons), encoded by WP_007104839.1 and WP_007104840.1.
- 2 H+ [cytosol] + 0.5 O2 [cytosol] + Ubiquinol-8 [cytosol] → H2O [cytosol] + Ubiquinone-8 [cytosol] + 2 H+ [periplasm]. Cytochrome oxidase bd (ubiquinol-8: 2 protons) (periplasm), encoded by WP_007104839.1 and WP_007104840.1.
- 4 H+ [cytosol] + 0.5 O2 [cytosol] + Ubiquinol-8 [cytosol] → H2O [cytosol] + Ubiquinone-8 [cytosol] + 4 H+ [periplasm]. Cytochrome oxidase bo3 (ubiquinol-8: 4 protons) (periplasm), encoded by WP_007107264.1 and WP_007107265.1 and WP_007107266.1 and WP_007107267.1.
- Formate [cytosol] + 3 H+ [cytosol] + Ubiquinone-8 [cytosol] → CO2 [cytosol] + Ubiquinol-8 [cytosol] + 2 H+ [extracellular space]. Formate dehydrogenase (quinone-8: 2 protons) (EC 1.2.2.1), encoded by WP_007105944.1.
- Glycerol 3-phosphate + Ubiquinone-8 → Dihydroxyacetone phosphate + Ubiquinol-8 in the cytosol. Glycerol-3-phosphate dehydrogenase (ubiquinone-8), encoded by WP_007106930.1.
- L-Lactate + Ubiquinone-8 → Pyruvate + Ubiquinol-8 in the cytosol. L-Lactate dehydrogenase (ubiquinone) (EC 1.1.2.3), encoded by WP_007102816.1.
- 4 H+ [cytosol] + NADH [cytosol] + Ubiquinone-8 [cytosol] → NAD+ [cytosol] + Ubiquinol-8 [cytosol] + 3 H+ [periplasm]. NADH dehydrogenase (ubiquinone-8 & 3 protons) (periplasm) (EC 1.6.5.3), encoded by WP_007106371.1 and WP_007106372.1 and WP_007106373.1 and WP_007106374.1 and WP_007106375.1 and WP_007106376.1 and WP_007106377.1 and WP_007106378.1 and WP_007106379.1 and WP_007106380.1 and WP_007106381.1 and WP_007106382.1 and WP_007106383.1.
- H+ + NADH + Ubiquinone-8 → NAD+ + Ubiquinol-8 in the cytosol. NADH dehydrogenase (ubiquinone-8 ), encoded by WP_007103011.1.
- H+ + NADPH + Ubiquinone-8 → NADP+ + Ubiquinol-8 in the cytosol. NADPH Quinone Reductase (Ubiquinone-8), encoded by WP_007103680.1 or WP_007105052.1.
- NAD+ + NADPH → NADH + NADP+ in the cytosol. NAD transhydrogenase (EC 1.6.1.3), encoded by (WP_007106956.1 and WP_007106958.1) or (WP_007106956.1 and WP_007106957.1 and WP_007106958.1).
- 5 H+ + 3 NADH + Nitrite → 2 H2O + 3 NAD+ + Ammonium in the cytosol. Nitrite Reductase (NADH) (EC 1.7.1.4), encoded by WP_007105612.1 and WP_040514875.1.
- H+ + NADPH + Ubiquinone → NADP+ + Ubiquinol in the cytosol. QRr, encoded by WP_007103854.1.
- FADH2 + Ubiquinone-8 → FAD + Ubiquinol-8 in the cytosol. Succinate dehyrdogenase, encoded by WP_007103724.1 and WP_007103725.1 and WP_007103726.1 and WP_013753529.1.
- Ubiquinone-8 + Succinate → Fumarate + Ubiquinol-8 in the cytosol. Succinate dehydrogenase (irreversible), encoded by WP_007103724.1 and WP_007103725.1 and WP_007103726.1 and WP_013753529.1.
- NADH [cytosol] + NADP+ [cytosol] + 2 H+ [extracellular space] → 2 H+ [cytosol] + NAD+ [cytosol] + NADPH [cytosol]. NAD(P) transhydrogenase (EC 1.6.1.1), encoded by WP_007106956.1 and WP_007106958.1.
- NADH [cytosol] + NADP+ [cytosol] + 2 H+ [periplasm] → 2 H+ [cytosol] + NAD+ [cytosol] + NADPH [cytosol]. NAD(P) transhydrogenase (periplasm) (EC 1.6.1.1), encoded by WP_007106956.1 and WP_007106958.1.
- H+ + NADPH + Oxidized thioredoxin → NADP+ + Reduced thioredoxin in the cytosol. Thioredoxin reductase (NADPH) (EC 1.8.1.9), encoded by WP_007104495.1 or WP_007105506.1 or WP_040514281.1 or (WP_007104495.1 and WP_007105506.1) or (WP_007104495.1 and WP_040514341.1).
- 0.5 O2 + 2 Ferrocytochrome c C42H53FeN8O6S2 → H2O + 2 Ferricytochrome c in the cytosol. CYO1b, encoded by WP_007103030.1 and WP_007103031.1 and WP_007103033.1 and WP_007103034.1.
- 2 H+ [cytosol] + Ubiquinol-8 [cytosol] + 2 Ferricytochrome c [cytosol] → Ubiquinone-8 [cytosol] + 2 H+ [periplasm] + 2 Ferrocytochrome c C42H53FeN8O6S2 [cytosol]. CYO1 KT, encoded by WP_007106912.1 and WP_007106913.1 and WP_007106914.1.
- 2 H+ [cytosol] + Menaquinol 8 [cytosol] + 0.5 O2 [cytosol] → H2O [cytosol] + Menaquinone 8 [cytosol] + 2 H+ [periplasm]. Cytochrome oxidase bd (menaquinol-8: 2 protons) (periplasm), encoded by WP_007104839.1 and WP_007104840.1.
- Glycerol 3-phosphate + Menaquinone 8 → Dihydroxyacetone phosphate + Menaquinol 8 in the cytosol. Glycerol-3-phosphate dehydrogenase (menaquinone-8), encoded by WP_007106930.1.
- L-Lactate + Menaquinone 8 → Menaquinol 8 + Pyruvate in the cytosol. L-Lactate dehydrogenase (menaquinone) (EC 1.1.2.3), encoded by WP_007102816.1.
- H+ + Menaquinone 8 + NADH → Menaquinol 8 + NAD+ in the cytosol. NADH dehydrogenase (menaquinone-8 & 0 protons), encoded by WP_007103011.1 or WP_007105559.1.
- H+ + Menaquinone 8 + NADPH → Menaquinol 8 + NADP+ in the cytosol. NADPH Quinone Reductase (Menaquinone-8), encoded by WP_007105559.1.
- 2-Demethylmenaquinone 8 + Glycerol 3-phosphate → 2-Demethylmenaquinol 8 + Dihydroxyacetone phosphate in the cytosol. Glycerol-3-phosphate dehydrogenase (demethylmenaquinone-8) (EC 1.1.99.5), encoded by WP_007106930.1.
- 2-Demethylmenaquinol 8 [cytosol] + H+ [extracellular space] + Trimethylamine N-oxide [extracellular space] → 2-Demethylmenaquinone 8 [cytosol] + H2O [extracellular space] + Trimethylamine [extracellular space]. Trimethylamine N-oxide reductase (demethylmenaquinol 8), no gene assigned.
- 2-Demethylmenaquinone 8 + H+ + NADH → 2-Demethylmenaquinol 8 + NAD+ in the cytosol. NADH dehydrogenase (demethylmenaquinone-8 & 0 protons), encoded by WP_007103011.1.

Genes: WP_007103030.1, WP_007103031.1, WP_007103033.1, WP_007103034.1, WP_007106912.1, WP_007106913.1, WP_007106914.1, WP_007104839.1, WP_007104840.1, WP_007107264.1, WP_007107265.1, WP_007107266.1, WP_007107267.1, WP_007105944.1, WP_007106930.1, WP_007102816.1, WP_007103011.1, WP_007105559.1, WP_007106371.1, WP_007106372.1, WP_007106373.1, WP_007106374.1, WP_007106375.1, WP_007106376.1, WP_007106377.1, WP_007106378.1, WP_007106379.1, WP_007106380.1, WP_007106381.1, WP_007106382.1, WP_007106383.1, WP_007103680.1, WP_007105052.1, WP_007106956.1, WP_007106958.1, WP_007106957.1, WP_007105612.1, WP_040514875.1, WP_007103854.1, WP_007103724.1, WP_007103725.1, WP_007103726.1, WP_013753529.1, WP_007104495.1, WP_007105506.1, WP_040514281.1, WP_040514341.1